# Protein homeostasis > ubiquitin-proteasome system > ubiquitin-fold protein conjugation > ubiquitin conjugation (ubiquitylation) > ubiquitin-ligase E3 activities > RING-domain E3 ligase activities > E3 ubiquitin ligase (SINA)

Organism: Elaeis guineensis
Source: MapMan bin assignment (PLAZA 5.0)

Genes assigned to this bin (4):
p5.00_sc00001_p0722, p5.00_sc00086_p0010, p5.00_sc00001_p0724, p5.00_sc00089_p0004

Identifier: 19.2.2.1.4.3.5
Parent bin: Protein homeostasis > ubiquitin-proteasome system > ubiquitin-fold protein conjugation > ubiquitin conjugation (ubiquitylation) > ubiquitin-ligase E3 activities > RING-domain E3 ligase activities
